Pathway: Protein export - Sinorhizobium americanum
KEGG pathway same03060
Organism: Sinorhizobium americanum (Prokaryotes > Bacteria > Alphaproteobacteria > Sinorhizobium)
The steps and any description are KEGG's general ones. This genome's genes are matched to them by orthology.
Class: Genetic Information Processing > Folding, sorting and degradation

[Genes]
  secY (SAMCFNEI73_Ch1498): protein translocase subunit SecY [K03076]
  secE (SAMCFNEI73_Ch1464): preprotein translocase subunit SecE [K03073]
  secG (SAMCFNEI73_Ch1568): protein-export membrane protein secG [K03075]
  secD (SAMCFNEI73_Ch0562): protein translocase subunit SecDF [K12257]
  secD (SAMCFNEI73_Ch1673): protein translocase subunit SecDF [K12257]
  SAMCFNEI73_Ch1672: immunogenic membrane protein YajC [K03210]
  SAMCFNEI73_Ch0455: membrane protein insertase YidC [K03217]
  secA (SAMCFNEI73_Ch2999): protein translocase subunit SecA [K03070; EC 7.4.2.8]
  secB (SAMCFNEI73_Ch0006): protein-export protein SecB [K03071]
  ffh (SAMCFNEI73_Ch3624): signal recognition particle protein Ffh [K03106; EC 3.6.5.4]
  ftsY (SAMCFNEI73_Ch3617): signal recognition particle-docking protein FtsY [K03110]
  tatA (SAMCFNEI73_Ch1662): sec-independent protein translocase protein TatA [K03116]
  tatB (SAMCFNEI73_Ch1663): sec-independent protein translocase protein TatB [K03117]
  tatC (SAMCFNEI73_Ch1664): sec-independent protein translocase protein TatC [K03118]
  lepB (SAMCFNEI73_Ch1139): signal peptidase I [K03100; EC 3.4.21.89]
  lspA (SAMCFNEI73_Ch0401): lipoprotein signal peptidase LspA [K03101; EC 3.4.23.36]
